L-methionine biosynthesis via de novo pathway in Cohnella luojiensis

Class: Amino-acid biosynthesis. Proteins placed by automatic annotation (unreviewed entries).

Sub-pathway: L-homoserine from L-aspartate
Step 1 of 3: aspartate kinase (EC 2.7.2.4). Genes: dapG (E2980_16115, A0A4Y8LTM8), E2980_03725 (A0A4Y8M3L0)
  L-aspartate + ATP = 4-phospho-L-aspartate + ADP [RHEA:23776]
Step 2 of 3: aspartate-semialdehyde dehydrogenase (EC 1.2.1.11). Genes: asd (E2980_16120, A0A4Y8LV34)
  L-aspartate 4-semialdehyde + phosphate + NADP(+) = 4-phospho-L-aspartate + NADPH + H(+) [RHEA:24284]
Step 3 of 3: homoserine dehydrogenase (EC 1.1.1.3). Genes: E2980_02720 (A0A4Y8MAW1)
  L-homoserine + NADP(+) = L-aspartate 4-semialdehyde + NADPH + H(+) [RHEA:15761]

Sub-pathway: L-methionine from L-homocysteine (MetE route)
Step 1 of 1: 5-methyltetrahydropteroyltriglutamate--homocysteine S-methyltransferase (EC 2.1.1.14). Genes: metE (E2980_21035, A0A4Y8LQC6)
  5-methyltetrahydropteroyltri-L-glutamate + L-homocysteine = tetrahydropteroyltri-L-glutamate + L-methionine [RHEA:21196]

Sub-pathway: L-methionine from L-homocysteine (MetH route)
Step 1 of 1: methionine synthase (EC 2.1.1.13). Genes: metH (E2980_15275, A0A4Y8LV14)
  (6S)-5-methyl-5,6,7,8-tetrahydrofolate + L-homocysteine = (6S)-5,6,7,8-tetrahydrofolate + L-methionine [RHEA:11172]

Sub-pathway: O-acetyl-L-homoserine from L-homoserine
Step 1 of 1: homoserine O-acetyltransferase (EC 2.3.1.31). Genes: metA (E2980_07590, A0A4Y8M0Q3)
  L-homoserine + acetyl-CoA = O-acetyl-L-homoserine + CoA [RHEA:13701]
